FAD biosynthesis in Actinoplanes lutulentus

Class: Cofactor biosynthesis. Proteins placed by automatic annotation (unreviewed entries).

Sub-pathway: FAD from FMN
Step 1 of 1: FAD synthase (EC 2.7.7.2); riboflavin kinase (EC 2.7.1.26). Genes: B0I29_11282 (A0A327Z9X9)
  FMN + ATP + H(+) = FAD + diphosphate [RHEA:17237]
  riboflavin + ATP = FMN + ADP + H(+) [RHEA:14357]
